Organism: Rufibacter hautae. Proteins placed by automatic annotation (unreviewed entries).

Sub-pathway: ADP-L-glycero-beta-D-manno-heptose from D-glycero-beta-D-manno-heptose 7-phosphate
Step 4 of 4: ADP-glyceromanno-heptose 6-epimerase (EC 5.1.3.20). Genes: rfaD (FOA19_00075, A0A5B6TEQ2)
  ADP-D-glycero-beta-D-manno-heptose = ADP-L-glycero-beta-D-manno-heptose [RHEA:17577]

Pathway: ADP-L-glycero-beta-D-manno-heptose biosynthesis (nucleotide-sugar biosynthesis) in Rufibacter hautae.
